Organism: Chlamydomonas reinhardtii
Source: MapMan bin assignment (PLAZA 5.0)

Peptidase (3):
CHLRE_01g034100v5, CHLRE_01g041855v5, CHLRE_09g386113v5

MapMan bin: Protein homeostasis > proteolysis > metallopeptidase activities > M16 families
Identifier: 19.4.5.4
Parent bin: Protein homeostasis > proteolysis > metallopeptidase activities
Child terms with annotated genes: Protein homeostasis > proteolysis > metallopeptidase activities > M16 families > peptidase (Nardilysin-like) (3)
